Acetyl-CoA biosynthesis in Thermobispora bispora DSM 43833

Class: Metabolic intermediate biosynthesis. Proteins placed by automatic annotation (unreviewed entries).

Sub-pathway: acetyl-CoA from acetate
Step 1 of 2: acetate kinase (EC 2.7.2.1). Genes: ackA (Tbis_1221, D6Y8P5)
  acetate + ATP = acetyl phosphate + ADP [RHEA:11352]
Step 2 of 2: phosphate acetyltransferase (EC 2.3.1.8). Genes: Tbis_1220 (D6Y8P4)
  acetyl-CoA + phosphate = acetyl phosphate + CoA [RHEA:19521]
